Propanoate metabolism - Methanolobus psychrophilus
KEGG pathway mpy00640
Organism: Methanolobus psychrophilus (Prokaryotes > Archaea > Methanobacteriota > Methanolobus)
Projected from a reference pathway through KEGG orthologs, so not all of it need apply to this organism.
Class: Metabolism > Carbohydrate metabolism

[Reactions]
  (Z)-But-2-ene-1,2,3-tricarboxylate <=> (2S,3R)-3-Hydroxybutane-1,2,3-tricarboxylate. (2S,3R)-3-Hydroxybutane-1,2,3-tricarboxylate <=> (Z)-But-2-ene-1,2,3-tricarboxylate + H2O (R04425, EC 4.2.1.99). Catalysed by aconitate hydratase A / 2-methylisocitrate dehydratase: Mpsy_0128.
  Propanoyl-CoA <=> Propionyladenylate. Propionyladenylate + CoA <=> AMP + Propanoyl-CoA (R00926, EC 6.2.1.1). Catalysed by acetyl-CoA synthetase: Mpsy_0058, Mpsy_1864.
  Propionyladenylate <=> Propanoate. ATP + Propanoate <=> Diphosphate + Propionyladenylate (R01354, EC 6.2.1.1). Catalysed by acetyl-CoA synthetase: Mpsy_0058, Mpsy_1864.
  Propanoate <=> Propanoyl-CoA. ATP + Propanoate + CoA <=> ADP + Orthophosphate + Propanoyl-CoA (R00920, EC 6.2.1.13). Catalysed by acetate---CoA ligase (ADP-forming): Mpsy_1182.
  Propanoyl-CoA => 2-Oxobutanoate. 2 Oxidized ferredoxin + 2-Oxobutanoate + CoA <=> 2 Reduced ferredoxin + Propanoyl-CoA + CO2 + 2 H+ (R01199, EC 1.2.7.1). Catalysed by pyruvate ferredoxin oxidoreductase alpha subunit: Mpsy_1765; pyruvate ferredoxin oxidoreductase beta subunit: Mpsy_1764; pyruvate ferredoxin oxidoreductase delta subunit: Mpsy_1766; pyruvate ferredoxin oxidoreductase gamma subunit: Mpsy_1767.
